Organism: Oryza sativa ssp. indica
Source: MapMan bin assignment (PLAZA 5.0)

Genes assigned to this bin (1):
- OsR498G0713643700.01

MapMan bin: DNA damage response > nonhomologous end-joining (NHEJ) repair > Ku70-Ku80 helicase complex > component KU70
Identifier: 14.4.1.1
Parent bin: DNA damage response > nonhomologous end-joining (NHEJ) repair > Ku70-Ku80 helicase complex
